Pyrimidine degradation in Hydrogenobacter thermophilus TK-6

Genome GCF_000164905.1 (Aquificota); 3 of 7 orthologous groups present.

- PncA, Ureidoacrylate amidohydrolase (COG1335; EC 3.5.1.110): HYDTH_RS00635 (WP_012962774.1, 185 aa), HYDTH_RS01680 (WP_012962982.1, 195 aa)
- RidA, Enamine deaminase RidA (COG0251; EC 3.5.99.10): HYDTH_RS00875 (WP_012962823.1, 130 aa)
- NfnB, Malonic semialdehyde reductase (COG0778; EC 1.1.1.298): HYDTH_RS05320 (WP_012963696.1, 206 aa), HYDTH_RS07400 (WP_012964099.1, 171 aa)
Not found in this genome: SsuD (COG2141), YdfG (COG4221), RutF (COG1853), UraA (COG2233)
